A KEGG organism pathway
Organism: Segatella copri (Prokaryotes > Bacteria > Bacteroidota > Segatella)
The steps and any description are KEGG's general ones. This genome's genes are matched to them by orthology.
Only part of this genome's gene assignments is listed here.

Genes
  mraY (LK433_01220): phospho-N-acetylmuramoyl-pentapeptide-transferase [K01000; EC 2.7.8.13]
  alr (LK433_14435): alanine racemase [K01775; EC 5.1.1.1]
  LK433_00880: D-alanine--D-alanine ligase [K01921; EC 6.3.2.4]
  LK433_00955: UDP-N-acetylmuramoyl-tripeptide--D-alanyl-D-alanine ligase [K01929; EC 6.3.2.10]
  murG (LK433_01235): UDP-N-acetylglucosamine--N-acetylmuramyl-(pentapeptide) pyrophosphoryl-undecaprenol N-acetylglucosamine transferase [K02563; EC 2.4.1.227]

The pathway described above: Vancomycin resistance - Segatella copri
KEGG pathway pcoi01502
Class: Human Diseases > Drug resistance: antimicrobial

Vancomycin (VCM) is a glycopeptide antibiotic agent that inhibits the synthesis of peptidolgycan in the production of bacterial cell walls. It is active in most Gram-positive bacteria and acts by binding to the D-Ala-D-Ala C-terminus of pentapeptide, thus blocking the addition of subunits to the peptidoglycan backbone. The resistance to VCM was first described among enterococci in the late 1980s in Europe. Subsequently, vancomycin-resistant enteococci (VRE) have been observed in many countries. The genes encoding resistance are carried on plasmids that can tranfer themselves from cell to cell and on tranponsons that can jump from plamids to the chromosome. Up to now, at least six resistance operon types are characterized, namely VanA, VanB, VanC, VanD, VanE and VanG. The VanA and VanB operons are detected on plasmids or in the chromosome, whereas the rest are found in the chromosome. In addition, Streptomyces, which is non-pathogenic, non-glycopeptide-producing actinomycete, also shows high-level resistance to VCM. In Streptomyces, novel genes (vanK and vanJ) are characterized with no counterparts found in the resistance clusters of pathogenic bacteria. The expression of vancomycin resistance pathway is induced by the VanS-VanR two component system, and D-Ala-D-Lac or D-Ala-D-Ser dipsipeptides are formed in place of D-Ala-D-Ala dipeptide. Thus, VCM cannot bind to pentadepsipeptide[D-Lac] or pentadepsipeptide[D-Ser]. The D-Ala-D-Lac variation shows high levels of resistance to VCM, especially in VanA type, wheras the D-Ala-D-Ser variation shows low levels of resistance. The modified pepidoglycan can interact with cross-linking enzymes (PBPs), thus cell wall is successfully formed.
